Lipid IV(A) biosynthesis in Chroogloeocystis siderophila 5.2 s.c.1

Class: Glycolipid biosynthesis. Proteins placed by automatic annotation (unreviewed entries).

Sub-pathway: lipid IV(A) from (3R)-3-hydroxytetradecanoyl-[acyl-carrier-protein] and UDP-N-acetyl-alpha-D-glucosamine
Step 1 of 6: acyl-[acyl-carrier-protein]--UDP-N-acetylglucosamine O-acyltransferase (EC 2.3.1.129). Genes: lpxA (NIES1031_07400, A0A1U7HW07)
  a (3R)-hydroxyacyl-[ACP] + UDP-N-acetyl-alpha-D-glucosamine = a UDP-3-O-[(3R)-3-hydroxyacyl]-N-acetyl-alpha-D-glucosamine + holo-[ACP] [RHEA:67812]
Step 2 of 6: UDP-3-O-acyl-N-acetylglucosamine deacetylase (EC 3.5.1.108). Genes: lpxC (NIES1031_07390, A0A1U7HVU1)
  a UDP-3-O-[(3R)-3-hydroxyacyl]-N-acetyl-alpha-D-glucosamine + H2O = a UDP-3-O-[(3R)-3-hydroxyacyl]-alpha-D-glucosamine + acetate [RHEA:67816]
